# DNAJB11
Organism: Sus scrofa

Receptors in cell-cell communication lists:
PRTG: listed by ConnectomeDB2025; inferred from the human pair; PMID 20335479